One subsystem of KBase model GCF_000026105.1, a genome-scale metabolic model of Pseudomonas entomophila L48: 7 reactions and 4 genes.
The model file names no subsystems; reactions are grouped by the subsystem or pathway that their identifiers have in BiGG, VMH, KEGG or MetaCyc, so a group may be only a fragment of its pathway.

reaction | equation | compartment | EC | gene rule | PMID
Undecaprenyl-diphosphate phosphohydrolase | H2O + Bactoprenyl diphosphate → Phosphate + 2 H+ + Undecaprenylphosphate | cytosol | 3.6.1.27 | PSEEN_RS13580 | -
UDPMurAc(oyl-L-Ala-D-gamma-Glu-L-Lys-D-Ala-D-Ala):undecaprenyl-phosphate phospho-N-acetylmuramoyl-pentapeptide-transferase | Undecaprenylphosphate + UDPMurAc(oyl-L-Ala-D-gamma-Glu-L-Lys-D-Ala-D-Ala) ⇌ UMP + MurAc(oyl-L-Ala-D-gamma-Glu-L-Lys-D-Ala-D-Ala)-diphospho- undecaprenol | cytosol | 2.7.8.13 | mraY [PSEEN_RS20800] | -
UDP-N-acetylmuramoyl-L-alanyl-gamma-D-glutamyl-meso-2,6-diaminopimeloyl-D-alanyl-D-alanine:undecaprenyl-phosphate phospho-N-acetylmuramoyl-pentapeptide-transferase | Undecaprenylphosphate + UDP-N-acetylmuramoyl-L-alanyl-D-glutamyl-6-carboxy-L-lysyl-D-alanyl- D-alanine ⇌ UMP + Undecaprenyl-diphospho-N-acetylmuramoyl-L-alanyl-D-glutamyl-meso-2-6-diaminopimeloyl-D-alanyl-D-alanine | cytosol | 2.7.8.13 | mraY [PSEEN_RS20800] | -
UDP-N-acetyl-D-glucosamine:undecaprenyl-diphospho-N-acetylmuramoyl-L-alanyl-gamma-D-glutamyl-meso-2,6-diaminopimeloyl-D-alanyl-D-alanine 4-beta-N-acetylglucosaminlytransferase | UDP-N-acetylglucosamine + Undecaprenyl-diphospho-N-acetylmuramoyl-L-alanyl-D-glutamyl-meso-2-6-diaminopimeloyl-D-alanyl-D-alanine ⇌ UDP + Undecaprenyl-diphospho-N-acetylmuramoyl--N-acetylglucosamine-L-ala-D-glu-meso-2-6-diaminopimeloyl-D-ala-D-ala | cytosol | 2.4.1.227 | murG [PSEEN_RS20785] | -
Undecaprenyl-diphospho-N-acetylmuramoyl-(N-acetylglucosamine)- | ATP + NH3 + Undecaprenyl-diphospho-N-acetylmuramoyl--N-acetylglucosamine-L-ala-D-glu-meso-2-6-diaminopimeloyl-D-ala-D-ala → ADP + Phosphate + H+ + Undecaprenyl-diphospho-N-acetylmuramoyl-(N-acetylglucosamine)-L-alanyl-D-glutaminyl-meso-2,6-diaminopimeloyl-D-alanyl-D-alanine | cytosol | 6.3.1.2 | glnA [PSEEN_RS01800] | -
UDP-N-acetyl-D-glucosamine:N-acetyl-alpha-D-muramyl(oyl-L-Ala-gamma-D-Glu-L-Lys-D-Ala-D-Ala)-diphosphoundecaprenol 4-beta-N-acetylglucosaminlytransferase | UDP-N-acetylglucosamine + MurAc(oyl-L-Ala-D-gamma-Glu-L-Lys-D-Ala-D-Ala)-diphospho- undecaprenol ⇌ UDP + Undecaprenyl-diphospho-N-acetylmuramoyl-(N-acetylglucosamine)-L-alanyl-gamma-D-glutamyl-L-lysyl-D-alanyl-D-alanine | cytosol | 2.4.1.227 | murG [PSEEN_RS20785] | -
Undecaprenyl-diphospho-N-acetylmuramoyl-(N-acetylglucosamine)-L-alanyl-gamma-D-glutamyl-L-lysyl-D-alanyl-D-alanine:ammonia ligase (ADP-forming) | ATP + NH3 + Undecaprenyl-diphospho-N-acetylmuramoyl-(N-acetylglucosamine)-L-alanyl-gamma-D-glutamyl-L-lysyl-D-alanyl-D-alanine → ADP + Phosphate + H+ + Undecaprenyl-diphospho-N-acetylmuramoyl-(N-acetylglucosamine)-L-alanyl-D-isoglutaminyl-L-lysyl-D-alanyl-D-alanine | cytosol | 6.3.5.- | glnA [PSEEN_RS01800] | -

Subsystem: Peptidoglycan biosynthesis